One subsystem of EMBL GEMs Loktanella litorea DSM 29433, a genome-scale metabolic model of Loktanella litorea DSM 29433: 23 reactions and 18 genes.
The model file names no subsystems; reactions are grouped by the subsystem or pathway that their identifiers have in BiGG, VMH, KEGG or MetaCyc, so a group may be only a fragment of its pathway.

- Acetaldehyde [extracellular space] ⇌ Acetaldehyde [cytosol]. Acetaldehyde reversible transport, spontaneous (no gene).
- D Arabinose [extracellular space] ⇌ D Arabinose [cytosol]. D arabinose reversible transport, no gene assigned.
- L-Arginine [extracellular space] ⇌ L-Arginine [cytosol]. ARGtiDF, encoded by WP_090210685.1.
- Choline [extracellular space] + H+ [extracellular space] ⇌ Choline [cytosol] + H+ [cytosol]. Choline transport via proton symport, encoded by WP_090205498.1.
- CO2 [extracellular space] ⇌ CO2 [cytosol]. CO2 transporter via diffusion, spontaneous (no gene).
- ATP [cytosol] + H2O [cytosol] + Deoxyribose [extracellular space] → ADP [cytosol] + H+ [cytosol] + Phosphate [cytosol] + Deoxyribose [cytosol]. Deoxyribose transport via ABC system, no gene assigned.
- Ethanolamine [extracellular space] ⇌ Ethanolamine [cytosol]. Ethanolamine transport via diffusion  extracellular, no gene assigned.
- D-Glyceraldehyde [extracellular space] ⇌ D-Glyceraldehyde [cytosol]. Glyceraldehyde facilitated diffusion, no gene assigned.
- H2O [extracellular space] ⇌ H2O [cytosol]. H2O transport via diffusion, encoded by WP_090205251.1 (can also be spontaneous).
- Hydrogen sulfide [extracellular space] ⇌ Hydrogen sulfide [cytosol]. H2St, spontaneous (no gene).
- H+ [extracellular space] + Potassium [extracellular space] → H+ [cytosol] + Potassium [cytosol]. Potassium reversible transport  via proton symport, encoded by WP_090204223.1 or WP_090206292.1 or (WP_090204223.1 and WP_090204226.1).
- H+ [extracellular space] + Lactose [extracellular space] ⇌ H+ [cytosol] + Lactose [cytosol]. Lactose transport via proton symport, no gene assigned.
- L-Lysine [extracellular space] ⇌ L-Lysine [cytosol]. LYStiDF, encoded by WP_090210685.1.
- H+ [extracellular space] + Melibiose [extracellular space] → H+ [cytosol] + Melibiose [cytosol]. Melibiose transport in via symport, encoded by WP_090209031.1.
- Sodium [cytosol] + H+ [extracellular space] → H+ [cytosol] + Sodium [extracellular space]. Sodium proton antiporter  HNA is 11, encoded by WP_090204959.1 or WP_090204969.1 or WP_090204972.1 or WP_090204975.1 or WP_090206758.1 or WP_090206767.1 or WP_090206769.1 or WP_090209733.1.
- Nicotinamide [extracellular space] → Nicotinamide [cytosol]. Nicotinamide acid uptake, no gene assigned.
- Ammonium [extracellular space] ⇌ Ammonium [cytosol]. Ammonia reversible transport, spontaneous (no gene).
- O2 [extracellular space] ⇌ O2 [cytosol]. O2 transport  diffusion, spontaneous (no gene).
- Ornithine [extracellular space] ⇌ Ornithine [cytosol]. Ornithine transport via diffusion, encoded by WP_090210685.1.
- H+ [extracellular space] + Phosphate [extracellular space] ⇌ H+ [cytosol] + Phosphate [cytosol]. Phosphate reversible transport via symport, encoded by WP_090209229.1.
- Pyridoxine [extracellular space] ⇌ Pyridoxine [cytosol]. Pyridoxine transport via diffusion, no gene assigned.
- 2 Sodium [extracellular space] + Sulfate [extracellular space] → 2 Sodium [cytosol] + Sulfate [cytosol]. SO4t4 2, encoded by WP_090209206.1.
- Spermidine [cytosol] + H+ [extracellular space] → H+ [cytosol] + Spermidine [extracellular space]. Spermidine transport out via proton antiport, encoded by WP_090203436.1.

Subsystem: Transport, extracellular